Protoheme biosynthesis in Candidatus Thioglobus autotrophicus

Class: Porphyrin-containing compound metabolism. Proteins placed by automatic annotation (unreviewed entries).

Sub-pathway: protoheme from protoporphyrin-IX
Step 1 of 1: protoporphyrin ferrochelatase (EC 4.98.1.1); coproporphyrin ferrochelatase (EC 4.99.1.9). Genes: hemH (SP60_04935, A0A0M3TUH0), hemH (SP60_08135, A0A0M4NXR4)
  heme b + 2 H(+) = protoporphyrin IX + Fe(2+) [RHEA:22584]
  Fe-coproporphyrin III + 2 H(+) = coproporphyrin III + Fe(2+) [RHEA:49572]
